Organism: Fuscovulum blasticum DSM 2131. Proteins placed by automatic annotation (unreviewed entries).

Sub-pathway: heme O from protoheme
Step 1 of 1: heme o synthase (EC 2.5.1.141). Genes: ctaB (C5F44_09885, A0A2T4J8Z5)
  heme b + (2E,6E)-farnesyl diphosphate + H2O = Fe(II)-heme o + diphosphate [RHEA:28070]

Pathway: heme O biosynthesis (porphyrin-containing compound metabolism) in Fuscovulum blasticum DSM 2131.
